# Phytohormone action > auxin > conjugation and degradation > indole-3-acetic acid carboxyl methyltransferase (MES17)

Organism: Malus domestica
Source: MapMan bin assignment (PLAZA 5.0)

Genes assigned to this bin (3):
- MD03G1050200
- MD07G1237000
- MD01G1170100

Identifier: 11.2.3.2
Parent bin: Phytohormone action > auxin > conjugation and degradation
